Transport in Crossiella equi NRRL B 24104
Subsystem of EMBL GEMs Crossiella equi NRRL B 24104, a genome-scale metabolic model of Crossiella equi NRRL B 24104. It holds 104 reactions and 87 genes.
The model file names no subsystems; reactions are grouped by the subsystem or pathway that their identifiers have in BiGG, VMH, KEGG or MetaCyc, so a group may be only a fragment of its pathway.

reaction | equation | compartment | EC | gene rule | PMID
2  hydroxymethyl phenol transport inout via proton symport | H+ [extracellular space] + 2 Hydroxymethyl phenol [extracellular space] <-> H+ [cytosol] + 2 Hydroxymethyl phenol [cytosol] | several | - | - | -
2 Phosphoglycolate transport inout via proton symport | H+ [extracellular space] + 2-Phosphoglycolate [extracellular space] <-> 2-Phosphoglycolate [cytosol] + H+ [cytosol] | several | - | - | -
4-hydroxy-L-threonine transport | 4-Hydroxy-L-threonine [extracellular space] <-> 4-Hydroxy-L-threonine [periplasm] | several | - | WP_086784723.1 | -
L arabinitol transport via passive diffusion | L Arabinitol [extracellular space] <-> L Arabinitol [cytosol] | several | - | - | -
ACYSBMNt | Acetyl-cystine-bimane [cytosol] <-> Acetyl-cystine-bimane [extracellular space] | several | - | - | -
Adenosine transport in via proton symport | Adenosine [extracellular space] + H+ [extracellular space] -> Adenosine [cytosol] + H+ [cytosol] | several | - | WP_086790114.1 | -
Agmatine/putrescine antiporter (periplasm) | Putrescine [cytosol] + Agmatine [periplasm] <-> Agmatine [cytosol] + Putrescine [periplasm] | several | - | WP_086790039.1 | -
L-arabinose transport via ABC system | ATP [cytosol] + H2O [cytosol] + L-Arabinose [extracellular space] -> ADP [cytosol] + L-Arabinose [cytosol] + H+ [cytosol] + Phosphate [cytosol] | several | 3.6.3.17 | WP_086782594.1 or (WP_086783504.1 and WP_086786594.1 and WP_086789419.1) | -
L-arabinose transport via proton symport | L-Arabinose [extracellular space] + H+ [extracellular space] <-> L-Arabinose [cytosol] + H+ [cytosol] | several | - | WP_086789771.1 | -
Arbutin transport via PEPPyr PTS | Phosphoenolpyruvate [cytosol] + Arbutin [extracellular space] -> Arbutin 6-phosphate [cytosol] + Pyruvate [cytosol] | several | - | - | -
L asparagine reversible transport via proton symport | L-Asparagine [extracellular space] + H+ [extracellular space] <-> L-Asparagine [cytosol] + H+ [cytosol] | several | - | WP_086784382.1 | -
L aspartate reversible transport via proton symport | L-Aspartate [extracellular space] + H+ [extracellular space] <-> L-Aspartate [cytosol] + H+ [cytosol] | several | - | WP_086782984.1 | -
Beta Alanine transport in via proton symport | Beta-Alanine [extracellular space] + H+ [extracellular space] -> Beta-Alanine [cytosol] + H+ [cytosol] | several | - | WP_086781744.1 | -
BMNt | Bimane [cytosol] <-> Bimane [extracellular space] | several | - | - | -
Butanesulfonate transport via ABC system | ATP [cytosol] + H2O [cytosol] + Butanesulfonate [extracellular space] -> ADP [cytosol] + H+ [cytosol] + Phosphate [cytosol] + Butanesulfonate [cytosol] | several | - | - | -
Calcium efflux  via ABC system | ATP [cytosol] + Calcium [cytosol] + H2O [cytosol] -> ADP [cytosol] + H+ [cytosol] + Phosphate [cytosol] + Calcium [extracellular space] | several | 3.6.3, 3.6.3.8 | WP_086782603.1 | -
Calcium transport inout via proton antiporter | Calcium [cytosol] + H+ [extracellular space] <-> H+ [cytosol] + Calcium [extracellular space] | several | - | WP_086782608.1 | -
Choline transport via ABC system | ATP [cytosol] + H2O [cytosol] + Choline [extracellular space] -> ADP [cytosol] + Choline [cytosol] + H+ [cytosol] + Phosphate [cytosol] | several | - | (WP_086781134.1 and WP_086782996.1) or (WP_086783381.1 and WP_086783382.1 and WP_086783383.1 and WP_086783402.1) | -
Citrate transport in via Mn complex | Citrate [extracellular space] + H+ [extracellular space] + Mn2+ [extracellular space] -> Citrate [cytosol] + H+ [cytosol] + Mn2+ [cytosol] | several | - | - | -
Citrate transport in via Zn complex | Citrate [extracellular space] + H+ [extracellular space] + Zinc [extracellular space] -> Citrate [cytosol] + H+ [cytosol] + Zinc [cytosol] | several | - | - | -
Chloride transport via proton antiport (2:1) (periplasm) | H+ [cytosol] + 2 Chloride [extracellular space] <-> 2 Chloride [cytosol] + H+ [extracellular space] | several | - | - | -
Cobalt (Co+2) transport via diffusion (extracellular to cytoplasm) | Co2+ [cytosol] <-> Co2+ [extracellular space] | several | - | WP_086783330.1 | -
Cytosine transport in via proton symport | Cytosine [extracellular space] + H+ [extracellular space] -> Cytosine [cytosol] + H+ [cytosol] | several | - | WP_086790114.1 | -
Diacetyl transport out via proton antiport | H+ [extracellular space] + Diacetyl [cytosol] -> H+ [cytosol] + Diacetyl [extracellular space] | several | - | - | -
D-alanine transport via proton symport | D-Alanine [extracellular space] + H+ [extracellular space] <-> D-Alanine [cytosol] + H+ [cytosol] | several | - | WP_086790039.1 | -
Dihydroxyacetone transport via facilitated diffusion | Dihydroxyacetone [extracellular space] <-> Dihydroxyacetone [cytosol] | several | - | - | -
D-serine transport via proton symport | H+ [extracellular space] + D-Serine [extracellular space] <-> H+ [cytosol] + D-Serine [cytosol] | several | - | WP_086790039.1 | -
1-deoxy-d-xyluose transport | 1-deoxy-D-xylulose [extracellular space] <-> 1-deoxy-D-xylulose [periplasm] | several | - | WP_086784723.1 | -
Ethanolamine transport inout via proton symport | Ethanolamine [extracellular space] + H+ [extracellular space] -> Ethanolamine [cytosol] + H+ [cytosol] | several | - | WP_086783612.1 | -
Iron (II) transport via ABC system | ATP [cytosol] + H2O [cytosol] + Fe2+ [extracellular space] -> ADP [cytosol] + Fe2+ [cytosol] + H+ [cytosol] + Phosphate [cytosol] | several | - | WP_086780347.1 and WP_086781134.1 | -
Iron (III) transport via ABC system | ATP [cytosol] + H2O [cytosol] + Fe3+ [extracellular space] -> ADP [cytosol] + Fe3+ [cytosol] + H+ [cytosol] + Phosphate [cytosol] | several | 3.6.3.30 | (WP_086780347.1 and WP_086781134.1) or (WP_086780634.1 and WP_086788011.1 and WP_086788012.1) or (WP_086783273.1 and WP_086788011.1 and WP_086788012.1) | -
D-fructose transport in via proton symport (periplasm) | D-Fructose [periplasm] + H+ [periplasm] -> D-Fructose [cytosol] + H+ [cytosol] | several | - | WP_086787578.1 | -
Fumarate reversible transport via symport | Fumarate [extracellular space] + H+ [extracellular space] <-> Fumarate [cytosol] + H+ [cytosol] | several | - | WP_086783550.1 | -
D-galactonate transport via proton symport, reversible | D-Galactonate [extracellular space] + H+ [extracellular space] <-> D-Galactonate [cytosol] + H+ [cytosol] | several | - | WP_086786949.1 | -
D-galacturonate transport via proton symport, reversible | D-Galacturonate [extracellular space] + H+ [extracellular space] <-> D-Galacturonate [cytosol] + H+ [cytosol] | several | - | WP_086786949.1 | -
D-glucose transport via ABC system | ATP [cytosol] + H2O [cytosol] + D-Glucose [extracellular space] -> ADP [cytosol] + D-Glucose [cytosol] + H+ [cytosol] + Phosphate [cytosol] | several | 3.6.3.17 | WP_086783083.1 and WP_086783084.1 and WP_086783085.1 | -
D gluconate transport via proton symport | H+ [extracellular space] + D Gluconate [extracellular space] -> H+ [cytosol] + D Gluconate [cytosol] | several | - | WP_086783931.1 | -
D-gluconate transport via proton symport, reversible | D-Gluconate [extracellular space] + H+ [extracellular space] <-> D-Gluconate [cytosol] + H+ [cytosol] | several | - | WP_086783931.1 | -
D-glucuronate transport via proton symport, reversible | D-Glucuronate [extracellular space] + H+ [extracellular space] <-> D-Glucuronate [cytosol] + H+ [cytosol] | several | - | WP_086786949.1 | -
L-glutamate transport via ABC system | ATP [cytosol] + H2O [cytosol] + L-Glutamate [extracellular space] -> ADP [cytosol] + L-Glutamate [cytosol] + H+ [cytosol] + Phosphate [cytosol] | several | 3.6.3.21 | WP_086786858.1 and WP_086786860.1 | -
L glutamate transport via proton symport  reversible | L-Glutamate [extracellular space] + H+ [extracellular space] <-> L-Glutamate [cytosol] + H+ [cytosol] | several | - | WP_086782984.1 | -
Glucan transport via ATP transporter | ATP [cytosol] + H2O [cytosol] + Beta-1,3/1,4-glucan (Barley, n=6, Glc beta1->3,4 Glc) [extracellular space] -> ADP [cytosol] + H+ [cytosol] + Phosphate [cytosol] + Beta-1,3/1,4-glucan (Barley, n=6, Glc beta1->3,4 Glc) [cytosol] | several | - | - | -
Glucan transport via ATP transporter | ATP [cytosol] + H2O [cytosol] + Beta-1,3/1,4-glucan (Barley, n=4, Glc beta1->3,4 Glc) [extracellular space] -> ADP [cytosol] + H+ [cytosol] + Phosphate [cytosol] + Beta-1,3/1,4-glucan (Barley, n=4, Glc beta1->3,4 Glc) [cytosol] | several | - | - | -
Na+/glutamate symport | L-Glutamate [extracellular space] + Sodium [extracellular space] -> L-Glutamate [cytosol] + Sodium [cytosol] | several | - | WP_086782984.1 | -
Glycine betaine transport via ABC system | ATP [cytosol] + H2O [cytosol] + Glycine betaine [extracellular space] -> ADP [cytosol] + Glycine betaine [cytosol] + H+ [cytosol] + Phosphate [cytosol] | several | - | (WP_086781134.1 and WP_086782996.1) or (WP_086783381.1 and WP_086783382.1 and WP_086783383.1 and WP_086783402.1) | -
Glycine betaine transport via proton symport, reversible | Glycine betaine [extracellular space] + H+ [extracellular space] <-> Glycine betaine [cytosol] + H+ [cytosol] | several | - | WP_086782995.1 | -
Sn-Glycerol 3-phosphate transport via ABC system | ATP [cytosol] + H2O [cytosol] + Glycerol 3-phosphate [extracellular space] -> ADP [cytosol] + Glycerol 3-phosphate [cytosol] + H+ [cytosol] + Phosphate [cytosol] | several | 3.6.3.20 | (WP_086783530.1 and WP_086784150.1 and WP_086785232.1) or (WP_086783530.1 and WP_086783531.1 and WP_086784674.1 and WP_086784712.1) | -
Glycerol transport via uniport (facilitated diffusion) | Glycerol [extracellular space] -> Glycerol [cytosol] | several | - | WP_086782972.1 | -
Hexanesulfonate transport via ABC system | ATP [cytosol] + H2O [cytosol] + Hexanesulfonate [extracellular space] -> ADP [cytosol] + H+ [cytosol] + Phosphate [cytosol] + Hexanesulfonate [cytosol] | several | - | - | -
L histidine reversible transport via proton symport | H+ [extracellular space] + L-Histidine [extracellular space] <-> H+ [cytosol] + L-Histidine [cytosol] | several | - | WP_086783256.1 or WP_086790039.1 | -
Ydroxyphenylacetate transport in via proton symporter | H+ [extracellular space] + 4-Hydroxyphenylacetate [extracellular space] <-> H+ [cytosol] + 4-Hydroxyphenylacetate [cytosol] | several | - | WP_086781855.1 | -
Hydroquinone transport inout via proton symport | H+ [extracellular space] + Hydroquinone [extracellular space] <-> H+ [cytosol] + Hydroquinone [cytosol] | several | - | - | -
L isoleucine reversible transport via proton symport | H+ [extracellular space] + L-Isoleucine [extracellular space] <-> H+ [cytosol] + L-Isoleucine [cytosol] | several | - | WP_086788048.1 and WP_086788049.1 | -
Inosine transport in via proton symport | H+ [extracellular space] + Inosine [extracellular space] -> H+ [cytosol] + Inosine [cytosol] | several | - | WP_086790114.1 | -
Inositol transport in via proton symport | H+ [extracellular space] + Myo-Inositol [extracellular space] <-> H+ [cytosol] + Myo-Inositol [cytosol] | several | - | - | -
Lactose transport via ABC system (import) | ATP [cytosol] + H2O [cytosol] + Lactose [extracellular space] -> ADP [cytosol] + H+ [cytosol] + Lactose [cytosol] + Phosphate [cytosol] | several | - | WP_086780980.1 and WP_086780982.1 and WP_086783531.1 | -
L leucine reversible transport via proton symport | H+ [extracellular space] + L-Leucine [extracellular space] <-> H+ [cytosol] + L-Leucine [cytosol] | several | - | WP_086788048.1 and WP_086788049.1 | -
Laminoribiose transport via ABC-transporter | ATP [cytosol] + H2O [cytosol] + Laminaribiose [extracellular space] -> ADP [cytosol] + H+ [cytosol] + Phosphate [cytosol] + Laminaribiose [cytosol] | several | - | - | -
L lysine transport out via proton antiport reversible | L-Lysine [cytosol] + H+ [extracellular space] -> H+ [cytosol] + L-Lysine [extracellular space] | several | - | WP_086781374.1 | -
L malate reversible transport via proton symport | H+ [extracellular space] + L-Malate [extracellular space] <-> H+ [cytosol] + L-Malate [cytosol] | several | - | WP_086783550.1 | -
Maltose transport via ABC system | ATP [cytosol] + H2O [cytosol] + Maltose [extracellular space] -> ADP [cytosol] + H+ [cytosol] + Maltose [cytosol] + Phosphate [cytosol] | several | 3.6.3.19 | WP_086783083.1 and WP_086783084.1 and WP_086783085.1 | -
MALTHPabc | ATP [cytosol] + H2O [cytosol] + Maltoheptaose [extracellular space] -> ADP [cytosol] + H+ [cytosol] + Maltoheptaose [cytosol] + Phosphate [cytosol] | several | - | WP_086783083.1 and WP_086783084.1 and WP_086783085.1 | -
Mannotetraose transport via ABC transporter | ATP [cytosol] + H2O [cytosol] + Mannotetraose [extracellular space] -> ADP [cytosol] + H+ [cytosol] + Phosphate [cytosol] + Mannotetraose [cytosol] | several | - | - | -
L-methionine transport via ABC system | ATP [cytosol] + H2O [cytosol] + L-Methionine [extracellular space] -> ADP [cytosol] + H+ [cytosol] + L-Methionine [cytosol] + Phosphate [cytosol] | several | - | WP_086782001.1 and WP_086782053.1 and WP_086782876.1 | -
Magnesium transport in/out via permease (no H+) | Magnesium [extracellular space] -> Magnesium [cytosol] | several | - | WP_086783093.1 or WP_086783330.1 | -
Methanesulfonate transport via ABC system | ATP [cytosol] + H2O [cytosol] + Methanesulfonate [extracellular space] -> ADP [cytosol] + H+ [cytosol] + Methanesulfonate [cytosol] + Phosphate [cytosol] | several | - | - | -
Sodium proton antiporter (H:NA is 2) | Sodium [cytosol] + 2 H+ [extracellular space] -> 2 H+ [cytosol] + Sodium [extracellular space] | several | - | WP_086783534.1 | -
O-antigen unit (O5) translocase | H+ [periplasm] + Undecaprenyl diphosphate galactose-rhamnose-mannose-abequose-acetyl [cytosol] -> H+ [cytosol] + Undecaprenyl diphosphate galactose-rhamnose-mannose-abequose-acetyl [periplasm] | several | - | - | -
O-antigen unit (O5) translocase | Undecaprenyl diphosphate galactose-rhamnose-mannose-abequose-acetyl [periplasm] -> Undecaprenyl diphosphate galactose-rhamnose-mannose-abequose-acetyl [extracellular space] | several | - | - | -
PACt2r | H+ [extracellular space] + Phenylacetic acid [extracellular space] <-> H+ [cytosol] + Phenylacetic acid [cytosol] | several | - | - | -
Pdima translocase | Phthiocerol dimycocerosate A (Mtb) [cytosol] -> Phthiocerol dimycocerosate A (Mtb) [extracellular space] | several | - | - | -
L phenylalanine reversible transport via proton symport | H+ [extracellular space] + L-Phenylalanine [extracellular space] <-> H+ [cytosol] + L-Phenylalanine [cytosol] | several | - | WP_086790039.1 | -
Phosphate transport via ABC system | ATP [cytosol] + H2O [cytosol] + Phosphate [extracellular space] -> ADP [cytosol] + H+ [cytosol] + 2 Phosphate [cytosol] | several | 3.6.3.27 | WP_086785507.1 | -
L-proline transport via ABC system | ATP [cytosol] + H2O [cytosol] + L-Proline [extracellular space] -> ADP [cytosol] + H+ [cytosol] + Phosphate [cytosol] + L-Proline [cytosol] | several | - | (WP_086781134.1 and WP_086782996.1) or (WP_086783381.1 and WP_086783382.1 and WP_086783383.1 and WP_086783402.1) | -
Raffinose transport in via proton symport | H+ [extracellular space] + Raffinose [extracellular space] -> H+ [cytosol] + Raffinose [cytosol] | several | - | - | -
Nicotinamide riboside transport into periplasm | N Ribosylnicotinamide C11H15N2O5 [extracellular space] -> N Ribosylnicotinamide C11H15N2O5 [periplasm] | several | - | - | -
Nicotinamide riboside transport | N Ribosylnicotinamide C11H15N2O5 [periplasm] -> N Ribosylnicotinamide C11H15N2O5 [cytosol] | several | - | WP_086781950.1 | -
L serine reversible transport via proton symport | H+ [extracellular space] + L-Serine [extracellular space] <-> H+ [cytosol] + L-Serine [cytosol] | several | - | WP_086790039.1 | -
SKMt2 | H+ [extracellular space] + Shikimate [extracellular space] <-> H+ [cytosol] + Shikimate [cytosol] | several | - | WP_086787391.1 | -
Sulfate transport in via proton symport | H+ [extracellular space] + Sulfate [extracellular space] -> H+ [cytosol] + Sulfate [cytosol] | several | - | WP_086782563.1 or WP_086788278.1 | -
Spermidine transport in via proton symport | H+ [periplasm] + Spermidine [periplasm] -> H+ [cytosol] + Spermidine [cytosol] | several | - | - | -
Sulfur diffusion | Sulfur [extracellular space] <-> Sulfur [cytosol] | several | - | none (spontaneous) | -
Sucrose transport via PEP:Pyr PTS | Phosphoenolpyruvate [cytosol] + Sucrose [extracellular space] -> Pyruvate [cytosol] + Sucrose 6-phosphate [cytosol] | several | - | - | -
Tartrate/succinate antiporter | Succinate [cytosol] + L-tartrate [extracellular space] <-> L-tartrate [cytosol] + Succinate [extracellular space] | several | - | WP_086781855.1 | -
Taurine transport via ABC system | ATP [cytosol] + H2O [cytosol] + Taurine [extracellular space] -> ADP [cytosol] + H+ [cytosol] + Phosphate [cytosol] + Taurine [cytosol] | several | 3.6.3.36 | - | -
L threonine reversible transport via proton symport | H+ [extracellular space] + L-Threonine [extracellular space] <-> H+ [cytosol] + L-Threonine [cytosol] | several | - | WP_086789573.1 | -
Trehalose  transport via ABC system | ATP [cytosol] + H2O [cytosol] + Trehalose [extracellular space] -> ADP [cytosol] + H+ [cytosol] + Phosphate [cytosol] + Trehalose [cytosol] | several | - | WP_086783083.1 and WP_086783084.1 and WP_086783085.1 | -
L tryptophan reversible transport via proton symport | H+ [extracellular space] + L-Tryptophan [extracellular space] <-> H+ [cytosol] + L-Tryptophan [cytosol] | several | - | WP_086790039.1 | -
L tyrosine reversible transport via proton symport | H+ [extracellular space] + L-Tyrosine [extracellular space] <-> H+ [cytosol] + L-Tyrosine [cytosol] | several | - | WP_086790039.1 | -
Uracil transport in via proton symport | H+ [extracellular space] + Uracil [extracellular space] -> H+ [cytosol] + Uracil [cytosol] | several | - | WP_086780934.1 | -
Urate permease | H+ [extracellular space] + Urate [extracellular space] <-> H+ [cytosol] + Urate [cytosol] | several | - | WP_086784086.1 | -
L valine reversible transport via proton symport | H+ [extracellular space] + L-Valine [extracellular space] <-> H+ [cytosol] + L-Valine [cytosol] | several | - | WP_086788048.1 and WP_086788049.1 | -
Xanthine transport in via proton symport | H+ [extracellular space] + Xanthine [extracellular space] -> H+ [cytosol] + Xanthine [cytosol] | several | - | WP_086784086.1 | -
Xylotriose ABC transport | ATP [cytosol] + H2O [cytosol] + Xylotriose [extracellular space] -> ADP [cytosol] + H+ [cytosol] + Phosphate [cytosol] + Xylotriose [cytosol] | several | - | - | -
D-xylose transport via ABC system | ATP [cytosol] + H2O [cytosol] + D-Xylose [extracellular space] -> ADP [cytosol] + H+ [cytosol] + Phosphate [cytosol] + D-Xylose [cytosol] | several | - | (WP_086780539.1 and WP_086785444.1 and WP_086787868.1) or (WP_086783083.1 and WP_086783084.1 and WP_086783085.1) or (WP_086784226.1 and WP_086784227.1 and WP_086788153.1) | -
Oligo-xylan ABC transport | ATP [cytosol] + H2O [cytosol] + Xylan (4 backbone units, 1 glcur side chain) [extracellular space] -> ADP [cytosol] + H+ [cytosol] + Phosphate [cytosol] + Xylan (4 backbone units, 1 glcur side chain) [cytosol] | several | - | - | -
Xylobiose ABC transport | ATP [cytosol] + H2O [cytosol] + Xylobiose [extracellular space] -> ADP [cytosol] + H+ [cytosol] + Phosphate [cytosol] + Xylobiose [cytosol] | several | - | - | -
D-xylose transport in via proton symport | H+ [extracellular space] + D-Xylose [extracellular space] -> H+ [cytosol] + D-Xylose [cytosol] | several | - | WP_086788004.1 | -
Copper transport via ABC system | ATP [cytosol] + H2O [cytosol] + Cu2+ [extracellular space] -> ADP [cytosol] + Cu2+ [cytosol] + H+ [cytosol] + Phosphate [cytosol] | several | 3.6.3.4 | WP_086787757.1 | -
Copper export via ATPase | ATP [cytosol] + Cu2+ [cytosol] + H2O [cytosol] -> ADP [cytosol] + H+ [cytosol] + Phosphate [cytosol] + Cu2+ [extracellular space] | several | 3.6.3.4 | WP_086781588.1 or WP_086782669.1 or WP_086782992.1 or WP_086787757.1 | -
Potassium ABC transporter | ATP [cytosol] + H2O [cytosol] + Potassium [extracellular space] -> ADP [cytosol] + H+ [cytosol] + Potassium [cytosol] + Phosphate [cytosol] | several | 3.6.3.12 | WP_086786999.1 and WP_086787000.1 and WP_086787013.1 | -
NAKtr | Potassium [cytosol] + Sodium [extracellular space] -> Sodium [cytosol] + Potassium [extracellular space] | several | - | WP_086783461.1 | -
D-ribose transport via ABC system | ATP [cytosol] + H2O [cytosol] + D-Ribose [extracellular space] -> ADP [cytosol] + H+ [cytosol] + Phosphate [cytosol] + D-Ribose [cytosol] | several | 3.6.3.17 | (WP_086783083.1 and WP_086783084.1 and WP_086783085.1) or (WP_086782247.1 and WP_086782249.1 and WP_086782250.1 and WP_086788843.1) or (WP_086782247.1 and WP_086782249.1 and WP_086787865.1 and WP_086787868.1) or (WP_086788752.1 and WP_086788753.1 and WP_086788754.1 and WP_086788755.1) | -
D ribose transport out via ABC system | ATP [cytosol] + H2O [cytosol] + D-Ribose [cytosol] -> ADP [cytosol] + H+ [cytosol] + Phosphate [cytosol] + D-Ribose [extracellular space] | several | - | WP_086782247.1 and WP_086782249.1 and WP_086782250.1 and WP_086788843.1 | -

Genes: WP_086784723.1, WP_086790114.1, WP_086790039.1, WP_086782594.1, WP_086783504.1, WP_086786594.1, WP_086789419.1, WP_086789771.1, WP_086784382.1, WP_086782984.1, WP_086781744.1, WP_086782603.1, WP_086782608.1, WP_086781134.1, WP_086782996.1, WP_086783381.1, WP_086783382.1, WP_086783383.1, WP_086783402.1, WP_086783330.1, WP_086787757.1, WP_086781588.1, WP_086782669.1, WP_086782992.1, WP_086783612.1, WP_086780347.1, WP_086780634.1, WP_086788011.1, WP_086788012.1, WP_086783273.1, WP_086787578.1, WP_086783550.1, WP_086786949.1, WP_086783083.1, WP_086783084.1, WP_086783085.1, WP_086783931.1, WP_086786858.1, WP_086786860.1, WP_086782995.1, WP_086783530.1, WP_086784150.1, WP_086785232.1, WP_086783531.1, WP_086784674.1, WP_086784712.1, WP_086782972.1, WP_086783256.1, WP_086781855.1, WP_086788048.1, WP_086788049.1, WP_086786999.1, WP_086787000.1, WP_086787013.1, WP_086780980.1, WP_086780982.1, WP_086781374.1, WP_086782001.1, WP_086782053.1, WP_086782876.1, WP_086783093.1, WP_086783461.1, WP_086783534.1, WP_086785507.1, WP_086782247.1, WP_086782249.1, WP_086782250.1, WP_086788843.1, WP_086787865.1, WP_086787868.1, WP_086788752.1, WP_086788753.1, WP_086788754.1, WP_086788755.1, WP_086781950.1, WP_086787391.1, WP_086782563.1, WP_086788278.1, WP_086789573.1, WP_086780934.1, WP_086784086.1, WP_086780539.1, WP_086785444.1, WP_086784226.1, WP_086784227.1, WP_086788153.1, WP_086788004.1